Organism: Micromonospora arborensis. Proteins placed by automatic annotation (unreviewed entries).

Sub-pathway: 5-phospho-alpha-D-ribose 1-diphosphate from D-ribose 5-phosphate (route I)
Step 1 of 1: ribose-phosphate diphosphokinase (EC 2.7.6.1). Genes: prs (C7C45_14745, A0A318NJZ4)
  D-ribose 5-phosphate + ATP = 5-phospho-alpha-D-ribose 1-diphosphate + AMP + H(+) [RHEA:15609]

Pathway: 5-phospho-alpha-D-ribose 1-diphosphate biosynthesis (metabolic intermediate biosynthesis) in Micromonospora arborensis.
